A KEGG organism pathway
Organism: Qipengyuania soli (Prokaryotes > Bacteria > Alphaproteobacteria > Qipengyuania)
The steps and any description are KEGG's general ones. This genome's genes are matched to them by orthology.

## Reaction sequence 1
1) Acetyl-CoA + Oxaloacetate <=> Citrate. Citrate + CoA <=> Acetyl-CoA + H2O + Oxaloacetate (R00351, EC 2.3.3.1). Catalysed by citrate synthase: IRL76_06005.
2) Citrate <=> Isocitrate. Citrate <=> cis-Aconitate + H2O (R01325, EC 4.2.1.3). Catalysed by aconitate hydratase A / 2-methylisocitrate dehydratase: acnA (IRL76_00040). Then: Isocitrate <=> cis-Aconitate + H2O (R01900, EC 4.2.1.3). Catalysed by aconitate hydratase A / 2-methylisocitrate dehydratase: acnA. Alternatively: Citrate <=> Isocitrate (R01324, EC 4.2.1.3). Catalysed by aconitate hydratase A / 2-methylisocitrate dehydratase: acnA.
3) Isocitrate => 2-Oxoglutarate. Isocitrate + NADP+ <=> Oxalosuccinate + NADPH + H+ (R01899, EC 1.1.1.42). Catalysed by isocitrate dehydrogenase: IRL76_07320. Then: Oxalosuccinate <=> 2-Oxoglutarate + CO2 (R00268, EC 1.1.1.42). Catalysed by isocitrate dehydrogenase: IRL76_07320. Alternatively: Isocitrate + NADP+ <=> 2-Oxoglutarate + CO2 + NADPH + H+ (R00267, EC 1.1.1.42). Catalysed by isocitrate dehydrogenase: IRL76_07320.
4) 2-Oxoglutarate + Enzyme N6-(lipoyl)lysine => [Dihydrolipoyllysine-residue succinyltransferase] S-succinyldihydrolipoyllysine. 2-Oxoglutarate + Thiamin diphosphate <=> 3-Carboxy-1-hydroxypropyl-ThPP + CO2 (R00621, EC 1.2.4.2). Catalysed by 2-oxoglutarate dehydrogenase E1 component: IRL76_07640. Then: 3-Carboxy-1-hydroxypropyl-ThPP + Enzyme N6-(lipoyl)lysine <=> [Dihydrolipoyllysine-residue succinyltransferase] S-succinyldihydrolipoyllysine + Thiamin diphosphate (R03316, EC 1.2.4.2). Catalysed by 2-oxoglutarate dehydrogenase E1 component: IRL76_07640. Alternatively: 2-Oxoglutarate + Enzyme N6-(lipoyl)lysine <=> [Dihydrolipoyllysine-residue succinyltransferase] S-succinyldihydrolipoyllysine + CO2 (R01700, EC 1.2.4.2). Catalysed by 2-oxoglutarate dehydrogenase E1 component: IRL76_07640.
5) [Dihydrolipoyllysine-residue succinyltransferase] S-succinyldihydrolipoyllysine <=> Succinyl-CoA + Enzyme N6-(dihydrolipoyl)lysine. Succinyl-CoA + Enzyme N6-(dihydrolipoyl)lysine <=> CoA + [Dihydrolipoyllysine-residue succinyltransferase] S-succinyldihydrolipoyllysine (R02570, EC 2.3.1.61). Catalysed by 2-oxoglutarate dehydrogenase E2 component (dihydrolipoamide succinyltransferase): odhB (IRL76_07645).
6) Enzyme N6-(dihydrolipoyl)lysine <=> Enzyme N6-(lipoyl)lysine. Enzyme N6-(dihydrolipoyl)lysine + NAD+ <=> Enzyme N6-(lipoyl)lysine + NADH + H+ (R07618, EC 1.8.1.4). Catalysed by dihydrolipoyl dehydrogenase: lpdA (IRL76_05660), lpdA (IRL76_07650).
- Alternative to steps 4-5: 2-Oxoglutarate <=> Succinyl-CoA. 2 Reduced ferredoxin + Succinyl-CoA + CO2 + 2 H+ <=> 2 Oxidized ferredoxin + 2-Oxoglutarate + CoA (R01197, EC 1.2.7.11, 1.2.7.3). Catalysed by 2-oxoglutarate/2-oxoacid ferredoxin oxidoreductase subunit alpha: IRL76_06515; 2-oxoglutarate/2-oxoacid ferredoxin oxidoreductase subunit beta: IRL76_06510.
7) Succinyl-CoA <=> Succinate. ATP + Succinate + CoA <=> ADP + Orthophosphate + Succinyl-CoA (R00405, EC 6.2.1.5). Catalysed by succinyl-CoA synthetase alpha subunit: sucD (IRL76_07635); succinyl-CoA synthetase beta subunit: sucC (IRL76_12430).
8) Succinate <=> Fumarate. Quinone + Succinate <=> Hydroquinone + Fumarate (R02164, EC 1.3.5.1). Catalysed by succinate dehydrogenase flavoprotein subunit: IRL76_06600; succinate dehydrogenase iron-sulfur subunit: IRL76_06245; succinate dehydrogenase cytochrome b subunit: sdhC (IRL76_06610); succinate dehydrogenase membrane anchor subunit: sdhD (IRL76_06605).
9) Fumarate <=> (S)-Malate. (S)-Malate <=> Fumarate + H2O (R01082, EC 4.2.1.2). Catalysed by fumarate hydratase, class I: IRL76_12905.
10) (S)-Malate <=> Oxaloacetate. (S)-Malate + NAD+ <=> Oxaloacetate + NADH + H+ (R00342, EC 1.1.1.37). Catalysed by malate dehydrogenase: mdh (IRL76_07630).

## Reaction sequence 2
1) Pyruvate + Thiamin diphosphate => 2-(alpha-Hydroxyethyl)thiamine diphosphate. Pyruvate + Thiamin diphosphate <=> 2-(alpha-Hydroxyethyl)thiamine diphosphate + CO2 (R00014, EC 1.2.4.1). Catalysed by pyruvate dehydrogenase E1 component subunit alpha: pdhA (IRL76_05870); pyruvate dehydrogenase E1 component subunit beta: IRL76_05865.
2) 2-(alpha-Hydroxyethyl)thiamine diphosphate + Enzyme N6-(lipoyl)lysine <=> [Dihydrolipoyllysine-residue acetyltransferase] S-acetyldihydrolipoyllysine + Thiamin diphosphate (R03270, EC 1.2.4.1). Catalysed by pyruvate dehydrogenase E1 component subunit alpha: pdhA; pyruvate dehydrogenase E1 component subunit beta: IRL76_05865.
3) [Dihydrolipoyllysine-residue acetyltransferase] S-acetyldihydrolipoyllysine <=> Acetyl-CoA + Enzyme N6-(dihydrolipoyl)lysine. Acetyl-CoA + Enzyme N6-(dihydrolipoyl)lysine <=> CoA + [Dihydrolipoyllysine-residue acetyltransferase] S-acetyldihydrolipoyllysine (R02569, EC 2.3.1.12). Catalysed by pyruvate dehydrogenase E2 component (dihydrolipoyllysine-residue acetyltransferase): IRL76_05645.
- Alternative to steps 1-3: Pyruvate => Acetyl-CoA. Pyruvate + CoA + NAD+ <=> Acetyl-CoA + CO2 + NADH + H+ (R00209, EC 1.2.1.104). Catalysed by pyruvate dehydrogenase E1 component subunit alpha: pdhA; pyruvate dehydrogenase E1 component subunit beta: IRL76_05865; dihydrolipoyl dehydrogenase: lpdA; pyruvate dehydrogenase E2 component (dihydrolipoyllysine-residue acetyltransferase): IRL76_05645. Alternatively: 2 Reduced ferredoxin + Acetyl-CoA + CO2 + 2 H+ <=> 2 Oxidized ferredoxin + Pyruvate + CoA (R01196, EC 1.2.7.11). Catalysed by 2-oxoglutarate/2-oxoacid ferredoxin oxidoreductase subunit alpha: IRL76_06515; 2-oxoglutarate/2-oxoacid ferredoxin oxidoreductase subunit beta: IRL76_06510.
4) Enzyme N6-(dihydrolipoyl)lysine <=> Enzyme N6-(lipoyl)lysine. Reaction R07618 (lpdA), as in step 6 of reaction sequence 1.

## Further reactions
- Oxaloacetate => Phosphoenolpyruvate. ATP + Oxaloacetate <=> ADP + Phosphoenolpyruvate + CO2 (R00341, EC 4.1.1.49). Catalysed by phosphoenolpyruvate carboxykinase (ATP): IRL76_02600.

## Compounds on the reference map, across all species
Pyruvate; Acetyl-CoA; 2-Oxoglutarate; Oxaloacetate; Succinate; Thiamin diphosphate; Phosphoenolpyruvate; Succinyl-CoA; Fumarate; (S)-Malate; Citrate; Isocitrate; cis-Aconitate; 2-(alpha-Hydroxyethyl)thiamine diphosphate; Oxalosuccinate; 3-Carboxy-1-hydroxypropyl-ThPP; Enzyme N6-(lipoyl)lysine; Enzyme N6-(dihydrolipoyl)lysine; [Dihydrolipoyllysine-residue succinyltransferase] S-succinyldihydrolipoyllysine; [Dihydrolipoyllysine-residue acetyltransferase] S-acetyldihydrolipoyllysine

The pathway described above: Citrate cycle (TCA cycle) - Qipengyuania soli
KEGG pathway qso00020
Class: Metabolism > Carbohydrate metabolism

The citrate cycle (TCA cycle, Krebs cycle) is an important aerobic pathway for the final steps of the oxidation of carbohydrates and fatty acids. The cycle starts with acetyl-CoA, the activated form of acetate, derived from glycolysis and pyruvate oxidation for carbohydrates and from beta oxidation of fatty acids. The two-carbon acetyl group in acetyl-CoA is transferred to the four-carbon compound of oxaloacetate to form the six-carbon compound of citrate. In a series of reactions two carbons in citrate are oxidized to CO2 and the reaction pathway supplies NADH for use in the oxidative phosphorylation and other metabolic processes. The pathway also supplies important precursor metabolites including 2-oxoglutarate. At the end of the cycle the remaining four-carbon part is transformed back to oxaloacetate. According to the genome sequence data, many organisms seem to lack genes for the full cycle, but contain genes for specific segments.

## Modules complete in this genome
- Citrate cycle, first carbon oxidation, oxaloacetate => 2-oxoglutarate (M00010)
- Citrate cycle, second carbon oxidation, 2-oxoglutarate => oxaloacetate (M00011)
- Gluconeogenesis, oxaloacetate => fructose-6P (M00003)
- Citrate cycle (TCA cycle, Krebs cycle) (M00009)
- Pyruvate oxidation, pyruvate => acetyl-CoA (M00307)

## Related pathways
- Glycolysis / Gluconeogenesis; Ascorbate and aldarate metabolism; Fatty acid biosynthesis; Fatty acid degradation; Oxidative phosphorylation; Arginine biosynthesis; Alanine, aspartate and glutamate metabolism; Valine, leucine and isoleucine degradation; Tyrosine metabolism; D-Amino acid metabolism; Glyoxylate and dicarboxylate metabolism
